L-lysine biosynthesis II in Heterosigma akashiwo
Subsystem of 16bestgem Heterosigma akashiwo, a genome-scale metabolic model of Heterosigma akashiwo. It holds 6 reactions and 14 genes.

reaction | equation | compartment | EC | gene rule | PMID
L-Aspartate-4-semialdehyde:NADP+ oxidoreductase (phosphorylating) | phosphate + NADP+ + L-aspartate 4-semialdehyde ⇌ L-aspartyl-4-phosphate + NADPH + H+ | cytosol | - | (H_akashiwo_Contig620_3_2 and H_akashiwo_Contig599_11_1) or (H_akashiwo_Contig58_35_1) | -
ATP:L-aspartate 4-phosphotransferase | L-aspartate + ATP → L-aspartyl-4-phosphate + ADP | cytosol | - | (H_akashiwo_Contig894_6_1) or (H_akashiwo_Contig10_113_1 and H_akashiwo_Contig10_114_1) or (H_akashiwo_Contig10_113_1) or (H_akashiwo_Contig89_17_1) | -
LL-2,6-Diaminoheptanedioate 2-epimerase | L,L-diaminopimelate ⇌ meso-diaminopimelate | cytosol | - | (H_akashiwo_Contig534_8_1) or (H_akashiwo_Contig447_8_1) | -
meso-2,6-Diaminoheptanedioate carboxy-lyase | meso-diaminopimelate + H+ → L-lysine + CO2 | cytosol | - | H_akashiwo_Contig1969_2_1 | -
L-Aspartate-4-semialdehyde hydro-lyase (adding pyruvate and | pyruvate + L-aspartate 4-semialdehyde → (2S,4S)-4-hydroxy-2,3,4,5-tetrahydrodipicolinate + H2O + H+ | cytosol | - | (H_akashiwo_Contig51_69_1) or (H_akashiwo_Contig6_54_1 and H_akashiwo_Contig5_181_1) | -
RXN-14014 | (2S,4S)-4-hydroxy-2,3,4,5-tetrahydrodipicolinate + NAD(P)H + H+ → (S)-2,3,4,5-tetrahydrodipicolinate + NAD(P)+ + H2O | cytosol | - | H_akashiwo_Contig1031_3_1 | -